Organism: Setaria viridis
Source: MapMan bin assignment (PLAZA 5.0)

Genes assigned to this bin (1):
- LOC117861379 (uncharacterized LOC117861379)

MapMan bin: Enzyme classification > EC_2 transferases > EC_2.2 transferase transferring aldehyde or ketonic group
Identifier: 50.2.2
Parent bin: Enzyme classification > EC_2 transferases
